Organism: Desulfacinum hydrothermale DSM 13146. Proteins placed by automatic annotation (unreviewed entries).

Sub-pathway: L-glutamate from L-proline
Step 2 of 2: L-glutamate gamma-semialdehyde dehydrogenase (EC 1.2.1.88). Genes: SAMN02746041_02949 (A0A1W1XU22)
  L-glutamate 5-semialdehyde + NAD(+) + H2O = L-glutamate + NADH + 2 H(+) [RHEA:30235]

Pathway: L-proline degradation into L-glutamate (amino-acid degradation) in Desulfacinum hydrothermale DSM 13146.
